Coenzyme A biosynthesis in Blastomonas ursincola

Class: Cofactor biosynthesis. Proteins placed by automatic annotation (unreviewed entries).

Sub-pathway: CoA from (R)-pantothenate
Step 1 of 5: pantothenate kinase (EC 2.7.1.33). Genes: coaX (FG486_15405, A0A7V8RFV7)
  (R)-pantothenate + ATP = (R)-4'-phosphopantothenate + ADP + H(+) [RHEA:16373]
Step 3 of 5: phosphopantothenoylcysteine decarboxylase (EC 4.1.1.36); phosphopantothenate--cysteine ligase (CTP) (EC 6.3.2.5). Genes: coaBC (FG486_04825, A0A7V8RBZ2)
  N-[(R)-4-phosphopantothenoyl]-L-cysteine + H(+) = (R)-4'-phosphopantetheine + CO2 [RHEA:16793]
  (R)-4'-phosphopantothenate + L-cysteine + CTP = N-[(R)-4-phosphopantothenoyl]-L-cysteine + CMP + diphosphate + H(+) [RHEA:19397]
Step 4 of 5: pantetheine-phosphate adenylyltransferase (EC 2.7.7.3). Genes: coaD (FG486_03405, A0A7V8U7A0)
  (R)-4'-phosphopantetheine + ATP + H(+) = 3'-dephospho-CoA + diphosphate [RHEA:19801]
Step 5 of 5: dephospho-CoA kinase (EC 2.7.1.24). Genes: coaE (FG486_06830, A0A7V8U843)
  3'-dephospho-CoA + ATP = ADP + CoA + H(+) [RHEA:18245]
